Organism: Dimargaris cristalligena. Proteins placed by automatic annotation (unreviewed entries).

Sub-pathway: dimethylallyl diphosphate from isopentenyl diphosphate
Step 1 of 1: isopentenyl-diphosphate Delta-isomerase (EC 5.3.3.2). Genes: BJ085DRAFT_21020 (A0A4P9ZRD9)
  isopentenyl diphosphate = dimethylallyl diphosphate [RHEA:23284]

Pathway: dimethylallyl diphosphate biosynthesis (isoprenoid biosynthesis) in Dimargaris cristalligena.
